Tetrahydrofolate biosynthesis in Nyctibius bracteatus

Class: Cofactor biosynthesis. Proteins placed by automatic annotation (unreviewed entries).

Sub-pathway: 5,6,7,8-tetrahydrofolate from 7,8-dihydrofolate
Step 1 of 1: dihydrofolate reductase (EC 1.5.1.3). Genes: Dhfr (NYCBRA_R04106, A0A7K8TG47)
  (6S)-5,6,7,8-tetrahydrofolate + NADP(+) = 7,8-dihydrofolate + NADPH + H(+) [RHEA:15009]
